Organism: Kordia SMS9, genome GCF_003352465.1 (Bacteroidota); 2 of 46 orthologous groups of one pathway present.

- Cas1, CRISPR-Cas system-associated integrase Cas1 (COG1518): KORDIASMS9_RS10925 (WP_114902880.1, 296 aa)
- Cas9, CRISPR-Cas system type-II protein Cas9 (COG3513): KORDIASMS9_RS10920 (WP_114902879.1, 1405 aa)
Not found in this genome: Cas3 (COG1203), Csm5 (COG1332), Cmr4 (COG1336), Csm3 (COG1337), Cas2 (COG1343), Cas10 (COG1353), Cmr1 (COG1367), Csm2 (COG1421), Cas4 (COG1468), Csx1 (COG1517), Csm4 (COG1567), Cas6 (COG1583), Cmr6 (COG1604), Cas5 (COG1688), Cmr3 (COG1769), Cas7 (COG1857), Cas3 (COG2254), Cmr5 (COG3337), Csa3 (COG3415), Cas7 (COG3649), Csm6 (COG4006), Cas4 (COG4343), Cas6a (COG5551), Cas10d (COG5930), Cas12a (COG5931), Cas3f (COG5932), Cas5f (COG5933), Cas6e (COG5934), Cas6f (COG5935), Cas7f (COG5936), Cas8a4 (COG5937), Cas8b1 (COG5938), Cas8b2 (COG5939), Cas8b3 (COG5940), Cas8c (COG5941), Cas8e (COG5942), Cas8f (COG5943), Cas8g1 (COG5944), Csb1gr7 (COG5945), Csb5gr5 (COG5946), Csc1gr5 (COG5947), Csc2gr7 (COG5948), Cse2gr11 (COG5949), Csx10gr5 (COG5950)

Pathway or system: CRISPR-Cas system.
